glycerol degradation I

Organism: Trifolium pratense
Source: RedcloverCyc enzyme list, placed on PMN pathways by enzyme name (computationally predicted pathway/genome database)

Identifier: PWY-4261
Pathway class: Glycerol Degradation
Linked pathways: glycerone phosphate -> gluconeogenesis I -> Glycolysis
Evidence in the reference record: experimental

Summary (from the reference record of this pathway):
In higher plants, the primary seed storage reserve is triacylglycerol. During seed germination, triacylglycerol is broken down to fatty acids and glycerol. Fatty acids are converted to sucrose via glyoxylate cycle to support seedling growth. Radio tracer experiments have also demonstrated that glycerol can be converted to sucrose as well. The contribution of carbon stored as glycerol is relatively small, being estimated of 5% of the total carbon. Two possible routes of glycerol catabolism have been proposed. In the first pathway, glycerol is phosphorylated to glycerol-3-phosphate by glycerol kinase, and then converted to dihydroxyacetone phosphate by glycerol-3-phosphate dehydrogenase. In the second pathway, glycerol is coverted to dihydroxyacetone by NAD-dependent glycerol dehydrogenase, and then phosphorylated to dihydroxyacetone phosphate by dihydroxyacetone kinase. The assertion of the first pathway, not the second pathway, in plants is supported by the following evidence: glycerol kinase and glycerol-3-phosphate dehydrogenase activities are detected in germinating seeds, whereas NAD-dependent glycerol dehydrogenase activity is not; the highest expression of the glycerol kinase and the FAD-dependent glycerol-3-phosphate dehydrogenase genes are detected during seed germination; the glycerol kinase mutant, gli1, of Arabidopsis is disrupted in glycerol catabolism and accumulates glycerol. It is worth noting that, in addition to the mitochondrial FAD-dependent glycerol-3-phosphate dehydrogenase, plants also have cytosolic and plastidial NAD-dependent glycerol-3-phosphate dehydrogenase that can convert glycerol-3-phosphate to dihydroxyacetone phosphate. But the NAD-dependent glycerol-3-phosphate dehydrogenase is unlikely to be involved in glycerol degradation since the equilibrium constant favors the synthesis of glycerol-3-phosphate. The product of glycerol degradation, dihydroxyacetone phosphate, can be converted to sugars via gluconeogenesis.

Steps:
1. glycerol [out] => glycerol [in] (TRANS-RXN-131; location: inner membrane (sensu Gram-negative Bacteria))
   no enzyme is linked to this step in the database
2. glycerol + ATP => H+ + sn-glycerol 3-phosphate + ADP (EC 2.7.1.30; GLYCEROL-KIN-RXN)
   enzyme: glycerol kinase, encoded by TP57577_TGAC_V2_GENE12167, TP57577_TGAC_V2_GENE38649, TP57577_TGAC_V2_GENE38684
3. an electron-transfer quinone + sn-glycerol 3-phosphate [in] => an electron-transfer quinol + glycerone phosphate [in] (EC 1.1.5.3; RXN-15745; location: inner membrane (sensu Gram-negative Bacteria))
   no enzyme is linked to this step in the database

Genes (3): TP57577_TGAC_V2_GENE12167, TP57577_TGAC_V2_GENE38649, TP57577_TGAC_V2_GENE38684
